Cell Envelope Biosynthesis in Oceanicola granulosus HTCC2516
Subsystem of EMBL GEMs Oceanicola granulosus HTCC2516, a genome-scale metabolic model of Oceanicola granulosus HTCC2516. It holds 111 reactions and 50 genes.
The model file names no subsystems; reactions are grouped by the subsystem or pathway that their identifiers have in BiGG, VMH, KEGG or MetaCyc, so a group may be only a fragment of its pathway.

- Acetoacetyl-ACP + H+ + NADPH ⇌ (3R)-3-Hydroxyacyl-[acyl-carrier protein] + NADP+ in the cytosol. 3-oxoacyl-[acyl-carrier-protein] reductase (n-C4:0) (EC 1.1.1.100), encoded by WP_007253656.1 or WP_007253969.1 or WP_007254635.1 or WP_007254840.1.
- (3R)-3-Hydroxyacyl-[acyl-carrier protein] → But-2-enoyl-[acyl-carrier protein] + H2O in the cytosol. 3-hydroxyacyl-[acyl-carrier-protein] dehydratase (n-C4:0) (EC 4.2.1.58), encoded by WP_007253931.1 or WP_007256436.1.
- But-2-enoyl-[acyl-carrier protein] + H+ + NADH → Butyryl-ACP (n-C4:0ACP) + NAD+ in the cytosol. Enoyl-[acyl-carrier-protein] reductase (NADH) (n-C4:0) (EC 2.3.1.-), encoded by WP_007254264.1 or WP_007256248.1.
- Butyryl-ACP (n-C4:0ACP) + H+ + Malonyl-[acyl-carrier protein] → 3-Oxohexanoyl-[acyl-carrier protein] + Acyl carrier protein + CO2 in the cytosol. 3-oxoacyl-[acyl-carrier-protein] synthase (n-C6:0) (EC 2.3.1.86), encoded by WP_007253572.1 or WP_007256437.1 or WP_007256606.1 or WP_040614969.1 or WP_040615444.1.
- 3-Oxohexanoyl-[acyl-carrier protein] + H+ + NADPH ⇌ (R)-3-Hydroxyhexanoyl-[acyl-carrier protein] + NADP+ in the cytosol. 3-oxoacyl-[acyl-carrier-protein] reductase (n-C6:0) (EC 2.3.1.86), encoded by WP_007253656.1 or WP_007253969.1 or WP_007254635.1 or WP_007254840.1.
- (R)-3-Hydroxyhexanoyl-[acyl-carrier protein] → H2O + Trans-Hex-2-enoyl-[acyl-carrier protein] in the cytosol. 3-hydroxyacyl-[acyl-carrier-protein] dehydratase (n-C6:0) (EC 4.2.1.59), encoded by WP_007253931.1 or WP_007256436.1.
- H+ + NADH + Trans-Hex-2-enoyl-[acyl-carrier protein] → Hexanoyl-ACP (n-C6:0ACP) + NAD+ in the cytosol. Enoyl-[acyl-carrier-protein] reductase (NADH) (n-C6:0) (EC 2.3.1.-), encoded by WP_007254264.1 or WP_007256248.1.
- H+ + Hexanoyl-ACP (n-C6:0ACP) + Malonyl-[acyl-carrier protein] → 3-Oxooctanoyl-[acyl-carrier protein] + Acyl carrier protein + CO2 in the cytosol. 3-oxoacyl-[acyl-carrier-protein] synthase (n-C8:0) (EC 2.3.1.86), encoded by WP_007253572.1 or WP_007256437.1 or WP_007256606.1 or WP_040614969.1 or WP_040615444.1.
- 3-Oxooctanoyl-[acyl-carrier protein] + H+ + NADPH ⇌ (R)-3-Hydroxyoctanoyl-[acyl-carrier protein] + NADP+ in the cytosol. 3-oxoacyl-[acyl-carrier-protein] reductase (n-C8:0) (EC 2.3.1.86), encoded by WP_007253656.1 or WP_007253969.1 or WP_007254635.1 or WP_007254840.1.
- (R)-3-Hydroxyoctanoyl-[acyl-carrier protein] → H2O + Trans-Oct-2-enoyl-[acyl-carrier protein] in the cytosol. 3-hydroxyacyl-[acyl-carrier-protein] dehydratase (n-C8:0) (EC 4.2.1.59), encoded by WP_007253931.1 or WP_007256436.1.
- H+ + NADH + Trans-Oct-2-enoyl-[acyl-carrier protein] → NAD+ + Octanoyl-ACP (n-C8:0ACP) in the cytosol. Enoyl-[acyl-carrier-protein] reductase (NADH) (n-C8:0) (EC 2.3.1.-), encoded by WP_007254264.1 or WP_007256248.1.
- H+ + Malonyl-[acyl-carrier protein] + Octanoyl-ACP (n-C8:0ACP) → 3-Oxodecanoyl-[acyl-carrier protein] + Acyl carrier protein + CO2 in the cytosol. 3-oxoacyl-[acyl-carrier-protein] synthase (n-C10:0) (EC 2.3.1.86), encoded by WP_007253572.1 or WP_007256437.1 or WP_007256606.1 or WP_040614969.1 or WP_040615444.1.
- 3-Oxodecanoyl-[acyl-carrier protein] + H+ + NADPH ⇌ (R)-3-Hydroxydecanoyl-[acyl-carrier protein] + NADP+ in the cytosol. 3-oxoacyl-[acyl-carrier-protein] reductase (n-C10:0) (EC 2.3.1.86), encoded by WP_007253656.1 or WP_007253969.1 or WP_007254635.1 or WP_007254840.1.
- (R)-3-Hydroxydecanoyl-[acyl-carrier protein] → H2O + Trans-Dec-2-enoyl-[acyl-carrier protein] in the cytosol. 3-hydroxyacyl-[acyl-carrier-protein] dehydratase (n-C10:0) (EC 4.2.1.59), encoded by WP_007253931.1 or WP_007256436.1.
- H+ + NADH + Trans-Dec-2-enoyl-[acyl-carrier protein] → Decanoyl-ACP (n-C10:0ACP) + NAD+ in the cytosol. Enoyl-[acyl-carrier-protein] reductase (NADH) (n-C10:0) (EC 2.3.1.-), encoded by WP_007254264.1 or WP_007256248.1.
- Decanoyl-ACP (n-C10:0ACP) + H+ + Malonyl-[acyl-carrier protein] → 3-Oxododecanoyl-[acyl-carrier protein] + Acyl carrier protein + CO2 in the cytosol. 3-oxoacyl-[acyl-carrier-protein] synthase (n-C12:0) (EC 2.3.1.86), encoded by WP_007253572.1 or WP_007256437.1 or WP_007256606.1 or WP_040614969.1 or WP_040615444.1.
- 3-Oxododecanoyl-[acyl-carrier protein] + H+ + NADPH ⇌ (R)-3-Hydroxydodecanoyl-[acyl-carrier protein] + NADP+ in the cytosol. 3-oxoacyl-[acyl-carrier-protein] reductase (n-C12:0) (EC 2.3.1.86), encoded by WP_007253656.1 or WP_007253969.1 or WP_007254635.1 or WP_007254840.1.
- (R)-3-Hydroxydodecanoyl-[acyl-carrier protein] → H2O + Trans-Dodec-2-enoyl-[acyl-carrier protein] in the cytosol. 3-hydroxyacyl-[acyl-carrier-protein] dehydratase (n-C12:0) (EC 4.2.1.59), encoded by WP_007253931.1 or WP_007256436.1.
- H+ + NADH + Trans-Dodec-2-enoyl-[acyl-carrier protein] → Dodecanoyl-ACP (n-C12:0ACP) + NAD+ in the cytosol. Enoyl-[acyl-carrier-protein] reductase (NADH) (n-C12:0) (EC 2.3.1.-), encoded by WP_007254264.1 or WP_007256248.1.
- Dodecanoyl-ACP (n-C12:0ACP) + H+ + Malonyl-[acyl-carrier protein] → 3-Oxotetradecanoyl-[acyl-carrier protein] + Acyl carrier protein + CO2 in the cytosol. 3-oxoacyl-[acyl-carrier-protein] synthase (n-C14:0) (EC 2.3.1.86), encoded by WP_007253572.1 or WP_007256437.1 or WP_007256606.1 or WP_040614969.1 or WP_040615444.1.
- 3-Oxotetradecanoyl-[acyl-carrier protein] + H+ + NADPH ⇌ (R)-3-Hydroxytetradecanoyl-[acyl-carrier protein] + NADP+ in the cytosol. 3-oxoacyl-[acyl-carrier-protein] reductase (n-C14:0) (EC 2.3.1.86), encoded by WP_007253656.1 or WP_007253969.1 or WP_007254635.1 or WP_007254840.1.
- (R)-3-Hydroxytetradecanoyl-[acyl-carrier protein] → H2O + Trans-Tetradec-2-enoyl-[acyl-carrier protein] in the cytosol. 3-hydroxyacyl-[acyl-carrier-protein] dehydratase (n-C14:0) (EC 4.2.1.59), encoded by WP_007253931.1 or WP_007256436.1.
- H+ + NADH + Trans-Tetradec-2-enoyl-[acyl-carrier protein] → Myristoyl-ACP (n-C14:0ACP) + NAD+ in the cytosol. Enoyl-[acyl-carrier-protein] reductase (NADH) (n-C14:0) (EC 2.3.1.-), encoded by WP_007254264.1 or WP_007256248.1.
- H+ + Malonyl-[acyl-carrier protein] + Myristoyl-ACP (n-C14:0ACP) → 3-Oxohexadecanoyl-[acyl-carrier protein] + Acyl carrier protein + CO2 in the cytosol. 3-oxoacyl-[acyl-carrier-protein] synthase (n-C16:0) (EC 2.3.1.86), encoded by WP_007253572.1 or WP_007256437.1 or WP_007256606.1 or WP_040614969.1 or WP_040615444.1.
- 3-Oxohexadecanoyl-[acyl-carrier protein] + H+ + NADPH ⇌ R-3-hydroxypalmitoyl-[acyl-carrier protein] + NADP+ in the cytosol. 3-oxoacyl-[acyl-carrier-protein] reductase (n-C16:0) (EC 2.3.1.86), encoded by WP_007253656.1 or WP_007253969.1 or WP_007254635.1 or WP_007254840.1.
- R-3-hydroxypalmitoyl-[acyl-carrier protein] → H2O + Trans-Hexadec-2-enoyl-[acyl-carrier protein] in the cytosol. 3-hydroxyacyl-[acyl-carrier-protein] dehydratase (n-C16:0) (EC 4.2.1.59), encoded by WP_007253931.1 or WP_007256436.1.
- H+ + NADH + Trans-Hexadec-2-enoyl-[acyl-carrier protein] → NAD+ + Palmitoyl-ACP (n-C16:0ACP) in the cytosol. Enoyl-[acyl-carrier-protein] reductase (NADH) (n-C16:0) (EC 1.3.1.9), encoded by WP_007254264.1 or WP_007256248.1.
- H+ + Malonyl-[acyl-carrier protein] + Palmitoyl-ACP (n-C16:0ACP) → 3-Oxooctadecanoyl-[acyl-carrier protein] + Acyl carrier protein + CO2 in the cytosol. 3-oxoacyl-[acyl-carrier-protein] synthase (n-C18:0) (EC 2.3.1.41), encoded by WP_007253572.1 or WP_007256437.1 or WP_007256606.1 or WP_040614969.1 or WP_040615444.1.
- 3-Oxooctadecanoyl-[acyl-carrier protein] + H+ + NADPH ⇌ (R)-3-Hydroxyoctadecanoyl-[acyl-carrier protein] + NADP+ in the cytosol. 3-oxoacyl-[acyl-carrier-protein] reductase (n-C18:0) (EC 1.1.1.100), encoded by WP_007253656.1 or WP_007253969.1 or WP_007254635.1 or WP_007254840.1.
- (R)-3-Hydroxyoctadecanoyl-[acyl-carrier protein] → H2O + Trans-octadec-2-enoyl-[acyl-carrier protein] in the cytosol. 3-hydroxyacyl-[acyl-carrier-protein] dehydratase (n-C18:0) (EC 4.2.1.61), encoded by WP_007253931.1 or WP_007256436.1.
- H+ + NADH + Trans-octadec-2-enoyl-[acyl-carrier protein] → NAD+ + Octadecanoyl-ACP (n-C18:0ACP) in the cytosol. Enoyl-[acyl-carrier-protein] reductase (NADH) (n-C18:0) (EC 1.3.1.9), encoded by WP_007254264.1 or WP_007256248.1.
- H+ + NADPH + Trans-octadec-2-enoyl-[acyl-carrier protein] → NADP+ + Octadecanoyl-ACP (n-C18:0ACP) in the cytosol. Enoyl-[acyl-carrier-protein] reductase (NADPH) (n-C18:0) (EC 1.3.1.10), encoded by WP_007254264.1 or WP_007256438.1.
- Acyl carrier protein + ATP + Tetradecanoate (n-C14:0) → AMP + Myristoyl-ACP (n-C14:0ACP) + Diphosphate in the cytosol. Acyl-[acyl-carrier-protein] synthetase (n-C14:0) (EC 6.2.1.20), encoded by WP_007254826.1 or WP_050769161.1.
- Acyl carrier protein + ATP + Tetradecenoate (n-C14:1) → AMP + Diphosphate + Cis-tetradec-7-enoyl-[acyl-carrier protein] (n-C14:1) in the cytosol. Acyl-[acyl-carrier-protein] synthetase  (n-C14:1) (EC 6.2.1.20), encoded by WP_007254826.1 or WP_050769161.1.
- H+ + Malonyl-[acyl-carrier protein] + Cis-tetradec-7-enoyl-[acyl-carrier protein] (n-C14:1) → 3-oxo-cis-palm-9-eoyl-[acyl-carrier protein] + Acyl carrier protein + CO2 in the cytosol. 3-oxoacyl-[acyl-carrier-protein] synthase (n-C16:1) (EC 2.3.1.41), encoded by WP_007253572.1 or WP_007256437.1 or WP_007256606.1 or WP_040614969.1 or WP_040615444.1.
- 3-oxo-cis-palm-9-eoyl-[acyl-carrier protein] + H+ + NADPH → (R)-3-hydroxy-cis-palm-9-eoyl-[acyl-carrier protein] + NADP+ in the cytosol. 3-oxoacyl-[acyl-carrier-protein] reductase (n-C16:1) (EC 1.1.1.100), encoded by WP_007253656.1 or WP_007253969.1 or WP_007254635.1 or WP_007254840.1.
- (R)-3-hydroxy-cis-palm-9-eoyl-[acyl-carrier protein] → H2O + Trans-3-cis-9-palmitoleoyl-[acyl-carrier protein] in the cytosol. 3-hydroxyacyl-[acyl-carrier-protein] dehydratase (n-C16:1) (EC 4.2.1.61), encoded by WP_007253931.1 or WP_007256436.1.
- H+ + NADH + Trans-3-cis-9-palmitoleoyl-[acyl-carrier protein] → Cis-hexadec-9-enoyl-[acyl-carrier protein] (n-C16:1) + NAD+ in the cytosol. Enoyl-[acyl-carrier-protein] reductase (NADH) (n-C16:1) (EC 1.3.1.9), encoded by WP_007254264.1 or WP_007256248.1.
- H+ + Cis-hexadec-9-enoyl-[acyl-carrier protein] (n-C16:1) + Malonyl-[acyl-carrier protein] → 3-oxo-cis-vacc-11-enoyl-[acyl-carrier protein] + Acyl carrier protein + CO2 in the cytosol. 3-oxoacyl-[acyl-carrier-protein] synthase (n-C18:1) (EC 2.3.1.179), encoded by WP_007253572.1 or WP_007256437.1 or WP_007256606.1 or WP_040614969.1 or WP_040615444.1.
- 3-oxo-cis-vacc-11-enoyl-[acyl-carrier protein] + H+ + NADPH → (R)-3-hydroxy-cis-vacc-11-enoyl-[acyl-carrier protein] + NADP+ in the cytosol. 3-oxoacyl-[acyl-carrier-protein] reductase (n-C18:1) (EC 1.1.1.100), encoded by WP_007253656.1 or WP_007253969.1 or WP_007254635.1 or WP_007254840.1.
- (R)-3-hydroxy-cis-vacc-11-enoyl-[acyl-carrier protein] → H2O + Trans-3-cis-11-vacceoyl-[acyl-carrier protein] in the cytosol. 3-hydroxyacyl-[acyl-carrier-protein] dehydratase (n-C18:1) (EC 4.2.1.61), encoded by WP_007253931.1 or WP_007256436.1.
- H+ + NADH + Trans-3-cis-11-vacceoyl-[acyl-carrier protein] → NAD+ + Cis-octadec-11-enoyl-[acyl-carrier protein] (n-C18:1) in the cytosol. Enoyl-[acyl-carrier-protein] reductase (NADH) (n-C18:1) (EC 1.3.1.9), encoded by WP_007254264.1 or WP_007256248.1.
- H+ + NADPH + Trans-3-cis-11-vacceoyl-[acyl-carrier protein] → NADP+ + Cis-octadec-11-enoyl-[acyl-carrier protein] (n-C18:1) in the cytosol. Enoyl-[acyl-carrier-protein] reductase (NADPH) (n-C18:1) (EC 1.3.1.10), encoded by WP_007254264.1 or WP_007256438.1.
- Acyl carrier protein + ATP + Hexadecanoate (n-C16:0) → AMP + Palmitoyl-ACP (n-C16:0ACP) + Diphosphate in the cytosol. Acyl-[acyl-carrier-protein] synthetase  (n-C16:0) (EC 6.2.1.20), encoded by WP_007254826.1 or WP_050769161.1.
- Acyl carrier protein + ATP + Hexadecenoate (n-C16:1) → AMP + Cis-hexadec-9-enoyl-[acyl-carrier protein] (n-C16:1) + Diphosphate in the cytosol. Acyl-[acyl-carrier-protein] synthetase  (n-C16:1), encoded by WP_007254826.1 or WP_050769161.1.
- Acyl carrier protein + ATP + Octadecenoate (n-C18:1) → AMP + Cis-octadec-11-enoyl-[acyl-carrier protein] (n-C18:1) + Diphosphate in the cytosol. Acyl-[acyl-carrier-protein] synthetase  (n-C18:1), encoded by WP_007254826.1 or WP_050769161.1.
- Acyl carrier protein + ATP + Octadecanoate (n-C18:0) → AMP + Octadecanoyl-ACP (n-C18:0ACP) + Diphosphate in the cytosol. Acyl-[acyl-carrier-protein] synthetase  (n-C18:0) (EC 6.2.1.20), encoded by WP_007254826.1 or WP_050769161.1.
- Acyl carrier protein + ATP + Dodecanoate (n-C12:0) → AMP + Dodecanoyl-ACP (n-C12:0ACP) + Diphosphate in the cytosol. Acyl-[acyl-carrier-protein] synthetase  (n-C12:0) (EC 6.2.1.), encoded by WP_007254826.1 or WP_050769161.1.
- Acyl carrier protein + ATP + Octanoate (n-C8:0) → AMP + Octanoyl-ACP (n-C8:0ACP) + Diphosphate in the cytosol. Acyl-[acyl-carrier-protein] synthetase  (n-C8:0) (EC 6.2.1.), encoded by WP_007254826.1 or WP_050769161.1.
- H2O + Octanoyl-ACP (n-C8:0ACP) → Acyl carrier protein + H+ + Octanoate (n-C8:0) in the cytosol. Fatty-acyl-ACP hydrolase (EC 3.1.2.21), no gene assigned.
- H+ + NADPH + Trans-3-cis-9-palmitoleoyl-[acyl-carrier protein] → Cis-hexadec-9-enoyl-[acyl-carrier protein] (n-C16:1) + NADP+ in the cytosol. Enoyl-[acyl-carrier-protein] reductase (NADPH) (n-C16:1) (EC 1.3.1.10), encoded by WP_007254264.1 or WP_007256438.1.
- H+ + NADPH + Trans-Hexadec-2-enoyl-[acyl-carrier protein] → NADP+ + Palmitoyl-ACP (n-C16:0ACP) in the cytosol. Enoyl-[acyl-carrier-protein] reductase (NADPH) (n-C16:0) (EC 1.3.1.10), encoded by WP_007254264.1 or WP_007256438.1.
- H+ + NADPH + Trans-Tetradec-2-enoyl-[acyl-carrier protein] → Myristoyl-ACP (n-C14:0ACP) + NADP+ in the cytosol. Enoyl-[acyl-carrier-protein] reductase (NADPH) (n-C14:0) (EC 2.3.1.86), encoded by WP_007254264.1 or WP_007256438.1.
- H+ + NADPH + Trans-Dodec-2-enoyl-[acyl-carrier protein] → Dodecanoyl-ACP (n-C12:0ACP) + NADP+ in the cytosol. Enoyl-[acyl-carrier-protein] reductase (NADPH) (n-C12:0) (EC 2.3.1.86), encoded by WP_007254264.1 or WP_007256438.1.
- H+ + NADPH + Trans-Dec-2-enoyl-[acyl-carrier protein] → Decanoyl-ACP (n-C10:0ACP) + NADP+ in the cytosol. Enoyl-[acyl-carrier-protein] reductase (NADPH) (n-C10:0) (EC 2.3.1.86), encoded by WP_007254264.1 or WP_007256438.1.
- Trans-Dec-2-enoyl-[acyl-carrier protein] ⇌ Cis-dec-3-enoyl-[acyl-carrier protein] (n-C10:1) in the cytosol. Trans-2-decenoyl-ACP isomerase, encoded by WP_007253931.1 or WP_007256436.1.
- Cis-dec-3-enoyl-[acyl-carrier protein] (n-C10:1) + H+ + Malonyl-[acyl-carrier protein] → 3-oxo-cis-dodec-5-enoyl-[acyl-carrier protein] + Acyl carrier protein + CO2 in the cytosol. 3-oxoacyl-[acyl-carrier-protein] synthase (n-C12:1) (EC 2.3.1.41), encoded by WP_007253572.1 or WP_007256437.1 or WP_007256606.1 or WP_040614969.1 or WP_040615444.1.
- 3-oxo-cis-dodec-5-enoyl-[acyl-carrier protein] + H+ + NADPH → (R)-3-hydroxy-cis-dodec-5-enoyl-[acyl-carrier protein] + NADP+ in the cytosol. 3-oxoacyl-[acyl-carrier-protein] reductase (n-C12:1) (EC 1.1.1.100), encoded by WP_007253656.1 or WP_007253969.1 or WP_007254635.1 or WP_007254840.1.
- (R)-3-hydroxy-cis-dodec-5-enoyl-[acyl-carrier protein] → H2O + Trans-3-cis-5-dodecenoyl-[acyl-carrier protein] in the cytosol. 3-hydroxyacyl-[acyl-carrier-protein] dehydratase (n-C12:1) (EC 4.2.1.61), encoded by WP_007253931.1 or WP_007256436.1.
- H+ + NADH + Trans-3-cis-5-dodecenoyl-[acyl-carrier protein] → Cis-dodec-5-enoyl-[acyl-carrier protein] (n-C12:1) + NAD+ in the cytosol. Enoyl-[acyl-carrier-protein] reductase (NADH) (n-C12:1) (EC 1.3.1.9), encoded by WP_007254264.1 or WP_007256248.1.
- Cis-dodec-5-enoyl-[acyl-carrier protein] (n-C12:1) + H+ + Malonyl-[acyl-carrier protein] → 3-oxo-cis-myristol-7-eoyl-[acyl-carrier protein] + Acyl carrier protein + CO2 in the cytosol. 3-oxoacyl-[acyl-carrier-protein] synthase (n-C14:1) (EC 2.3.1.41), encoded by WP_007253572.1 or WP_007256437.1 or WP_007256606.1 or WP_040614969.1 or WP_040615444.1.
- 3-oxo-cis-myristol-7-eoyl-[acyl-carrier protein] + H+ + NADPH → (R)-3-hydroxy-cis-myristol-7-eoyl-[acyl-carrier protein] + NADP+ in the cytosol. 3-oxoacyl-[acyl-carrier-protein] reductase (n-C14:1) (EC 1.1.1.100), encoded by WP_007253656.1 or WP_007253969.1 or WP_007254635.1 or WP_007254840.1.
- (R)-3-hydroxy-cis-myristol-7-eoyl-[acyl-carrier protein] → H2O + Trans-3-cis-7-myristoleoyl-[acyl-carrier protein] in the cytosol. 3-hydroxyacyl-[acyl-carrier-protein] dehydratase (n-C14:1) (EC 4.2.1.61), encoded by WP_007253931.1 or WP_007256436.1.
- H+ + NADH + Trans-3-cis-7-myristoleoyl-[acyl-carrier protein] → NAD+ + Cis-tetradec-7-enoyl-[acyl-carrier protein] (n-C14:1) in the cytosol. Enoyl-[acyl-carrier-protein] reductase (NADH) (n-C14:1) (EC 1.3.1.9), encoded by WP_007254264.1 or WP_007256248.1.
- H+ + NADPH + Trans-3-cis-7-myristoleoyl-[acyl-carrier protein] → NADP+ + Cis-tetradec-7-enoyl-[acyl-carrier protein] (n-C14:1) in the cytosol. Enoyl-[acyl-carrier-protein] reductase (NADPH) (n-C14:1) (EC 1.3.1.10), encoded by WP_007254264.1 or WP_007256438.1.
- H+ + NADPH + Trans-3-cis-5-dodecenoyl-[acyl-carrier protein] → Cis-dodec-5-enoyl-[acyl-carrier protein] (n-C12:1) + NADP+ in the cytosol. Enoyl-[acyl-carrier-protein] reductase (NADPH) (n-C12:1) (EC 1.3.1.10), encoded by WP_007254264.1 or WP_007256438.1.
- H+ + NADPH + Trans-Oct-2-enoyl-[acyl-carrier protein] → NADP+ + Octanoyl-ACP (n-C8:0ACP) in the cytosol. Enoyl-[acyl-carrier-protein] reductase (NADPH) (n-C8:0) (EC 2.3.1.86), encoded by WP_007254264.1 or WP_007256438.1.
- H+ + NADPH + Trans-Hex-2-enoyl-[acyl-carrier protein] → Hexanoyl-ACP (n-C6:0ACP) + NADP+ in the cytosol. Enoyl-[acyl-carrier-protein] reductase (NADPH) (n-C6:0) (EC 2.3.1.86), encoded by WP_007254264.1 or WP_007256438.1.
- But-2-enoyl-[acyl-carrier protein] + H+ + NADPH → Butyryl-ACP (n-C4:0ACP) + NADP+ in the cytosol. Enoyl-[acyl-carrier-protein] reductase (NADPH) (n-C4:0) (EC 2.3.1.86), encoded by WP_007254264.1 or WP_007256438.1.
- 2 D-Alanine + ATP ⇌ ADP + D-Alanyl-D-alanine + H+ + Phosphate in the cytosol. D-alanine-D-alanine ligase (reversible) (EC 6.3.2.4), encoded by WP_007254566.1.
- D-Alanyl-D-alanine + ATP + UDP-N-acetylmuramoyl-L-alanyl-D-gamma-glutamyl-meso-2,6-diaminopimelate → ADP + H+ + Phosphate + UDP-N-acetylmuramoyl-L-alanyl-D-glutamyl-meso-2,6-diaminopimeloyl-D-alanyl-D-alanine in the cytosol. UDP-N-acetylmuramoyl-L-alanyl-D-glutamyl-meso-2,6-diaminopimeloyl-D-alanyl-D-alanine synthetase (EC 6.3.2.10), encoded by WP_007254688.1.
- Undecaprenyl phosphate + UDP-N-acetylmuramoyl-L-alanyl-D-glutamyl-meso-2,6-diaminopimeloyl-D-alanyl-D-alanine → Undecaprenyl-diphospho-N-acetylmuramoyl-L-alanyl-D-glutamyl-meso-2,6-diaminopimeloyl-D-alanyl-D-alanine + UMP in the cytosol. Phospho-N-acetylmuramoyl-pentapeptide-transferase (meso-2,6-diaminopimelate) (EC 2.7.8.13), encoded by WP_007254687.1.
- UDP-N-acetyl-D-glucosamine + Undecaprenyl-diphospho-N-acetylmuramoyl-L-alanyl-D-glutamyl-meso-2,6-diaminopimeloyl-D-alanyl-D-alanine → H+ + Undecaprenyl-diphospho-N-acetylmuramoyl-(N-acetylglucosamine)-L-ala-D-glu-meso-2,6-diaminopimeloyl-D-ala-D-ala + UDP in the cytosol. UDP-N-acetylglucosamine-N-acetylmuramyl-(pentapeptide)pyrophosphoryl-undecaprenol N-acetylglucosamine transferase (EC 2.4.1.227), encoded by WP_007254571.1.
- Ethanolamine → Acetaldehyde + Ammonium in the cytosol. Ethanolamine ammonia-lyase (EC 4.3.1.7), no gene assigned.
- ATP [cytosol] + CoA [cytosol] + Dodecanoate (n-C12:0) [periplasm] + H+ [periplasm] → AMP [cytosol] + Dodecanoyl-CoA (n-C12:0CoA) [cytosol] + H+ [cytosol] + Diphosphate [cytosol]. Fatty-acid-CoA ligase (dodecanoate transport via vectoral Co-A coupling), encoded by WP_007256776.1 or WP_007257070.1.
- ATP [cytosol] + CoA [cytosol] + H+ [periplasm] + Tetradecanoate (n-C14:0) [periplasm] → AMP [cytosol] + H+ [cytosol] + Diphosphate [cytosol] + Tetradecanoyl-CoA (n-C14:0CoA) [cytosol]. Fatty-acid-CoA ligase (tetradecanoate transport via vectoral Co-A coupling), encoded by WP_007256776.1 or WP_007257070.1.
- ATP [cytosol] + CoA [cytosol] + H+ [periplasm] + Tetradecenoate (n-C14:1) [periplasm] → AMP [cytosol] + H+ [cytosol] + Diphosphate [cytosol] + Tetradecenoyl-CoA (n-C14:1CoA) [cytosol]. Fatty-acid-CoA ligase (tetradecenoate transport via vectoral Co-A coupling), no gene assigned.
- ATP [cytosol] + CoA [cytosol] + H+ [periplasm] + Hexadecanoate (n-C16:0) [periplasm] → AMP [cytosol] + H+ [cytosol] + Palmitoyl-CoA (n-C16:0CoA) [cytosol] + Diphosphate [cytosol]. Fatty-acid-CoA ligase (hexadecanoate transport via vectoral Co-A coupling), encoded by WP_007256776.1 or WP_007257070.1.
- ATP [cytosol] + CoA [cytosol] + H+ [periplasm] + Hexadecenoate (n-C16:1) [periplasm] → AMP [cytosol] + H+ [cytosol] + Hexadecenoyl-CoA (n-C16:1CoA) [cytosol] + Diphosphate [cytosol]. Fatty-acid-CoA ligase (hexadecenoate transport via vectoral Co-A coupling), no gene assigned.
- ATP [cytosol] + CoA [cytosol] + H+ [periplasm] + Octadecanoate (n-C18:0) [periplasm] → AMP [cytosol] + H+ [cytosol] + Diphosphate [cytosol] + Stearoyl-CoA (n-C18:0CoA) [cytosol]. Fatty-acid-CoA ligase (octadecanoate transport via vectoral Co-A coupling), no gene assigned.
- ATP [cytosol] + CoA [cytosol] + H+ [periplasm] + Octadecenoate (n-C18:1) [periplasm] → AMP [cytosol] + H+ [cytosol] + Octadecenoyl-CoA (n-C18:1CoA) [cytosol] + Diphosphate [cytosol]. Fatty-acid-CoA ligase (octadecenoate transport via vectoral Co-A coupling), no gene assigned.
- ATP [cytosol] + CoA [cytosol] + H+ [periplasm] + Hexanoate (n-C6:0) [periplasm] → AMP [cytosol] + H+ [cytosol] + Hexanoyl-CoA (n-C6:0CoA) [cytosol] + Diphosphate [cytosol]. Fatty-acid-CoA ligase (hexanoate transport via vectoral Co-A coupling), encoded by WP_007256776.1 or WP_007257070.1.
- Acetyl-CoA + D-Glucosamine 1-phosphate → N-Acetyl-D-glucosamine 1-phosphate + CoA + H+ in the cytosol. Glucosamine-1-phosphate N-acetyltransferase (EC 2.3.1.157), encoded by WP_007253775.1.
- N-Acetyl-D-glucosamine 1-phosphate + H+ + UTP → Diphosphate + UDP-N-acetyl-D-glucosamine in the cytosol. UDP-N-acetylglucosamine diphosphorylase (EC 2.7.7.23), encoded by WP_007253775.1.
- UDP-N-acetyl-D-glucosamine + Undecaprenyl phosphate → UMP + Undecaprenyl diphospho N-acetyl-glucosamine in the cytosol. UDP-N-acetylglucosamine:undecaprenylphosphate N-acetylglucosamine -1-phosphate transferase, no gene assigned.
- Phosphoenolpyruvate + UDP-N-acetyl-D-glucosamine → Phosphate + UDP-N-acetyl-3-O-(1-carboxyvinyl)-D-glucosamine in the cytosol. UDP-N-acetylglucosamine 1-carboxyvinyltransferase (EC 2.5.1.7), encoded by WP_007256778.1.
- H+ + NADPH + UDP-N-acetyl-3-O-(1-carboxyvinyl)-D-glucosamine → NADP+ + UDP-N-acetylmuramate in the cytosol. UDP-N-acetylenolpyruvoylglucosamine reductase (EC 1.3.1.98), encoded by WP_007254567.1.
- L-Alanine + ATP + UDP-N-acetylmuramate → ADP + H+ + Phosphate + UDP-N-acetylmuramoyl-L-alanine in the cytosol. UDP-N-acetylmuramoyl-L-alanine synthetase (EC 6.3.2.8), encoded by WP_007254570.1.
- ATP + D-Glutamate + UDP-N-acetylmuramoyl-L-alanine → ADP + H+ + Phosphate + UDP-N-acetylmuramoyl-L-alanyl-D-glutamate in the cytosol. UDP-N-acetylmuramoyl-L-alanyl-D-glutamate synthetase (EC 6.3.2.9), encoded by WP_007254685.1.
- Meso-2,6-Diaminoheptanedioate + ATP + UDP-N-acetylmuramoyl-L-alanyl-D-glutamate → ADP + H+ + Phosphate + UDP-N-acetylmuramoyl-L-alanyl-D-gamma-glutamyl-meso-2,6-diaminopimelate in the cytosol. UDP-N-acetylmuramoyl-L-alanyl-D-glutamyl-meso-2,6-diaminopimelate synthetase (EC 6.3.2.13), encoded by WP_007254689.1.
- CTP + D-Glucose 1-phosphate + H+ ⇌ Diphosphate + CDP-glucose in the cytosol. Alpha-D-glucose cytidylyltransferase (EC 2.7.7.33), encoded by WP_007255756.1.
- CDP-glucose → H2O + CDP-4-dehydro-6-deoxy-D-glucose in the cytosol. CDP glucose 4 6 dehydratase (EC 4.2.1.45), no gene assigned.
- H+ + NADH + CDP-4-dehydro-6-deoxy-D-glucose → H2O + NAD+ + CDP-4-dehydro-3-6-dideoxy-D-glucose in the cytosol. CDP 4 dehydro 6 deoxyglucose reductase, no gene assigned.
- H+ + NADH + CDP-4-dehydro-3-6-dideoxy-D-glucose → NAD+ + CDP-abequose in the cytosol. CDP abequose synthase, no gene assigned.
- DTTP + D-Glucose 1-phosphate + H+ → DTDPglucose + Diphosphate in the cytosol. Glucose-1-phosphate thymidylyltransferase (EC 2.7.7.24), encoded by WP_040616323.1.
- DTDPglucose → DTDP-4-dehydro-6-deoxy-D-glucose + H2O in the cytosol. DTDPglucose 4,6-dehydratase (EC 4.2.1.46), encoded by WP_007255861.1 or WP_007256051.1 or WP_007256209.1 or WP_007257045.1 or WP_007257313.1.
- DTDP-4-dehydro-6-deoxy-D-glucose → DTDP-4-dehydro-6-deoxy-L-mannose in the cytosol. DTDP-4-dehydrorhamnose 3,5-epimerase (EC 5.1.3.13), encoded by WP_007257043.1.
- DTDP-4-dehydro-6-deoxy-L-mannose + H+ + NADPH → DTDP-L-rhamnose + NADP+ in the cytosol. DTDP-4-dehydrorhamnose reductase (EC 1.1.1.133), encoded by WP_007255497.1 or WP_040616324.1.
- D-Glucose 1-phosphate + H+ + UTP → Diphosphate + UDPglucose in the cytosol. UTP-glucose-1-phosphate uridylyltransferase (irreversible) (EC 2.7.7.9), encoded by WP_007255732.1.
- H2O + 2 NAD+ + UDPglucose → 3 H+ + 2 NADH + UDP-D-glucuronate in the cytosol. UDPglucose 6-dehydrogenase (EC 1.1.1.22), encoded by WP_007257268.1.
- D-Fructose 6-phosphate + L-Glutamine → D-Glucosamine 6-phosphate + L-Glutamate in the cytosol. Glutamine-fructose-6-phosphate transaminase (EC 2.6.1.16), encoded by WP_007253774.1 or WP_007256205.1 or WP_040615923.1.
- D-Glucosamine 1-phosphate ⇌ D-Glucosamine 6-phosphate in the cytosol. Phosphoglucosamine mutase (EC 5.4.2.10), encoded by WP_007255003.1.
- D-Glutamate ⇌ L-Glutamate in the cytosol. Glutamate racemase (EC 5.1.1.3), encoded by WP_007253788.1.
- H2O + 1D-myo-Inositol 1-phosphate → Myo-Inositol + Phosphate in the cytosol. Myo-inositol 1-phosphatase (EC 3.1.3.25), encoded by WP_007254505.1 or WP_007254809.1.
- Acetyl-CoA + Undecaprenyl diphosphate galactose-rhamnose-mannose-abequose → CoA + Undecaprenyl diphosphate galactose-rhamnose-mannose-abequose-acetyl in the cytosol. O-antigen Acetyl-Transferase, no gene assigned.
- H2O + Undecaprenyl diphosphate → H+ + Phosphate + Undecaprenyl phosphate in the cytosol. Undecaprenyl-diphosphatase, encoded by WP_007255606.1.
- H2O + Undecaprenyl diphosphate → H+ + Phosphate + Undecaprenyl phosphate in the extracellular space. Undecaprenyl-diphosphatase (periplasm), encoded by WP_007255606.1.
- H2O + Undecaprenyl diphosphate → H+ + Phosphate + Undecaprenyl phosphate in the periplasm. Undecaprenyl-diphosphatase (periplasm), encoded by WP_007255606.1.
- UDPgalactose → UDP-D-galacto-1,4-furanose in the cytosol. UDPgalactopyranose mutase (EC 5.4.99.9), encoded by WP_007257315.1.
- GDP-D-mannose + H2O → GMP + 2 H+ + D-Mannose 1-phosphate in the cytosol. GDP-mannose phyrophosphatase (EC 3.6.1.21), no gene assigned.
- GDP + H+ + D-Mannose 1-phosphate → GDP-D-mannose + Phosphate in the cytosol. Mannose-1-phosphate guanylyltransferase (GDP) (EC 2.7.7.22), encoded by WP_007256454.1.